Organism: Oryzihumus leptocrescens. Proteins placed by automatic annotation (unreviewed entries).

Member: phosphoenolpyruvate guanylyltransferase (EC 2.7.7.105). Genes: fbiD (FB474_2602, A0A542ZLH2)
  phosphoenolpyruvate + GTP + H(+) = enolpyruvoyl-2-diphospho-5'-guanosine + diphosphate [RHEA:30519]

Pathway: coenzyme F420 biosynthesis (cofactor biosynthesis) in Oryzihumus leptocrescens.
